Glutathione biosynthesis in Roseovarius halotolerans

Class: Sulfur metabolism. Proteins placed by automatic annotation (unreviewed entries).

Sub-pathway: glutathione from L-cysteine and L-glutamate
Step 2 of 2: glutathione synthase (EC 6.3.2.3). Genes: gshB (ROH8110_01644, A0A1X6YWK8)
  gamma-L-glutamyl-L-cysteine + glycine + ATP = glutathione + ADP + phosphate + H(+) [RHEA:13557]
